# Mycoplasmopsis pulmonis NCTC10139

Carbohydrate-active enzymes of this genome, by CAZy family (locus or protein name [GenBank protein]).
Taxonomy ID: 2107
Lineage: cellular organisms; Bacteria; Bacillati; Mycoplasmatota; Mycoplasmoidales; Metamycoplasmataceae; Mycoplasmopsis
Glycoside Hydrolases (GH) in 5 proteins; GlycosylTransferases (GT) in 1 proteins; Carbohydrate Esterases (CE) in 1 proteins; Carbohydrate-Binding Modules (CBM) in 1 proteins

GH13 (3): NCTC10139_00075 (Mall_1) [VEU67867.1]; NCTC10139_00630 [VEU68394.1]; NCTC10139_00631 (Mall_3) [VEU68395.1]
GH65 (1): NCTC10139_00632 (KojP) [VEU68396.1]
GT2 (1): NCTC10139_00773 [VEU68532.1]
CE9 (1): NCTC10139_00360 (NagA) [VEU68131.1]
CBM48+GH13 (1): NCTC10139_00643 (PulA) [VEU68407.1]